Organism: Apaloderma vittatum. Proteins placed by automatic annotation (unreviewed entries).

Sub-pathway: 7,8-dihydroneopterin triphosphate from GTP
Step 1 of 1: GTP cyclohydrolase I (EC 3.5.4.16). Genes: N311_01913 (A0A091N968)
  GTP + H2O = 7,8-dihydroneopterin 3'-triphosphate + formate + H(+) [RHEA:17473]

Pathway: 7,8-dihydroneopterin triphosphate biosynthesis (cofactor biosynthesis) in Apaloderma vittatum.
